Chorismate biosynthesis in Methylocystis bryophila

Class: Metabolic intermediate biosynthesis. Proteins placed by automatic annotation (unreviewed entries).

Sub-pathway: chorismate from D-erythrose 4-phosphate and phosphoenolpyruvate
Step 2 of 7: 3-dehydroquinate synthase (EC 4.2.3.4); shikimate kinase (EC 2.7.1.71). Genes: aroB (B1812_10260, A0A1W6MV54)
  7-phospho-2-dehydro-3-deoxy-D-arabino-heptonate = 3-dehydroquinate + phosphate [RHEA:21968]
  shikimate + ATP = 3-phosphoshikimate + ADP + H(+) [RHEA:13121]
Step 3 of 7: 3-dehydroquinate dehydratase (EC 4.2.1.10). Genes: aroQ (B1812_04060, A0A1W6N0K1)
  3-dehydroquinate = 3-dehydroshikimate + H2O [RHEA:21096]
Step 4 of 7: shikimate dehydrogenase (NADP(+)) (EC 1.1.1.25). Genes: aroE (B1812_12355, A0A1W6MVU5)
  shikimate + NADP(+) = 3-dehydroshikimate + NADPH + H(+) [RHEA:17737]
Step 6 of 7: 3-phosphoshikimate 1-carboxyvinyltransferase (EC 2.5.1.19). Genes: aroA (B1812_05295, A0A1W6MSJ3)
  3-phosphoshikimate + phosphoenolpyruvate = 5-O-(1-carboxyvinyl)-3-phosphoshikimate + phosphate [RHEA:21256]
Step 7 of 7: chorismate synthase (EC 4.2.3.5). Genes: aroC (B1812_12185, A0A1W6MW38)
  5-O-(1-carboxyvinyl)-3-phosphoshikimate = chorismate + phosphate [RHEA:21020]
